Gut microbiome atlas model msp_2011: Nitrogen metabolism
Organism: unclassified Bacteroidales (metagenomic species pangenome msp_2011)
4 reactions.
The model file names no subsystems; reactions are grouped by the subsystem or pathway that their identifiers have in BiGG, VMH, KEGG or MetaCyc, so a group may be only a fragment of its pathway.

- ADP + Carbamoylphosphate -> ATP + H+ + Carbamate in the cytosol. ATP:carbamate phosphotransferase (EC 2.7.2.2), no gene assigned.
- O2 + FMNH2 + Ethylnitronate -> H2O + FMN + Acetaldehyde + Nitrite in the cytosol. ethylnitronate:oxygen 2-oxidoreductase (nitrite-forming) (EC 1.13.12.16), no gene assigned.
- 2 H+ + Nitrite + Cytochrome c2+ -> H2O + Cytochrome c3+ + NO in the cytosol. Ferrocytochrome-c:oxygen oxidoreductase (EC 1.7.2.1), no gene assigned.
- 2 H2O + NH3 + 6 Cytochrome c3+ -> 8 H+ + Nitrite + 6 Cytochrome c2+ in the cytosol. ammonia:ferricytochrome-c oxidoreductase (EC 1.7.2.2), no gene assigned.